Transport, Inner Membrane in Legionella israelensis Bercovier 4
Subsystem of EMBL GEMs Legionella israelensis Bercovier 4, a genome-scale metabolic model of Legionella israelensis Bercovier 4. It holds 95 reactions and 30 genes.
The model file names no subsystems; reactions are grouped by the subsystem or pathway that their identifiers have in BiGG, VMH, KEGG or MetaCyc, so a group may be only a fragment of its pathway.

- 1,2-Diacyl-sn-glycerol (ditetradec-7-enoyl, n-C14:1) [periplasm] => 1,2-Diacyl-sn-glycerol (ditetradec-7-enoyl, n-C14:1) [cytosol]. 1,2 diacylglycerol transport via flipping (periplasm to cytoplasm, n-C14:1), no gene assigned.
- 1,2-Diacyl-sn-glycerol (dihexadec-9-enoyl, n-C16:1) [periplasm] => 1,2-Diacyl-sn-glycerol (dihexadec-9-enoyl, n-C16:1) [cytosol]. 1,2 diacylglycerol transport via flipping (periplasm to cytoplasm, n-C16:1), no gene assigned.
- 2-Acyl-sn-glycero-3-phosphoethanolamine (n-C14:0) [periplasm] => 2-Acyl-sn-glycero-3-phosphoethanolamine (n-C14:0) [cytosol]. 2-Acyl-sn-glycero-3-phosphoethanolamine (n-C14:0) transporter via facilitated diffusion (periplasm), no gene assigned.
- 2-Acyl-sn-glycero-3-phosphoethanolamine (n-C14:1) [periplasm] => 2-Acyl-sn-glycero-3-phosphoethanolamine (n-C14:1) [cytosol]. 2-Acyl-sn-glycero-3-phosphoethanolamine (n-C14:1) transporter via facilitated diffusion (periplasm), no gene assigned.
- 2-Acyl-sn-glycero-3-phosphoglycerol (n-C14:0) [periplasm] => 2-Acyl-sn-glycero-3-phosphoglycerol (n-C14:0) [cytosol]. 2-Acyl-sn-glycero-3-phosphoglycerol (n-C14:0) transporter via facilitated diffusion (periplasm), no gene assigned.
- 2-Acyl-sn-glycero-3-phosphoglycerol (n-C14:1) [periplasm] => 2-Acyl-sn-glycero-3-phosphoglycerol (n-C14:1) [cytosol]. 2-Acyl-sn-glycero-3-phosphoglycerol (n-C14:1) transporter via facilitated diffusion (periplasm), no gene assigned.
- 2-Acyl-sn-glycero-3-phosphoglycerol (n-C16:0) [periplasm] => 2-Acyl-sn-glycero-3-phosphoglycerol (n-C16:0) [cytosol]. 2-Acyl-sn-glycero-3-phosphoglycerol (n-C16:0) transporter via facilitated diffusion (periplasm), no gene assigned.
- 2-Acyl-sn-glycero-3-phosphoglycerol (n-C16:1) [periplasm] => 2-Acyl-sn-glycero-3-phosphoglycerol (n-C16:1) [cytosol]. 2-Acyl-sn-glycero-3-phosphoglycerol (n-C16:1) transporter via facilitated diffusion (periplasm), no gene assigned.
- 2-Acyl-sn-glycero-3-phosphoglycerol (n-C18:0) [periplasm] => 2-Acyl-sn-glycero-3-phosphoglycerol (n-C18:0) [cytosol]. 2-Acyl-sn-glycero-3-phosphoglycerol (n-C18:0) transporter via facilitated diffusion (periplasm), no gene assigned.
- 2-Acyl-sn-glycero-3-phosphoglycerol (n-C18:1) [periplasm] => 2-Acyl-sn-glycero-3-phosphoglycerol (n-C18:1) [cytosol]. 2-Acyl-sn-glycero-3-phosphoglycerol (n-C18:1) transporter via facilitated diffusion (periplasm), no gene assigned.
- 2-Oxobutanoate [cytosol] + H+ [cytosol] => H+ [periplasm] + 2-Oxobutanoate [periplasm]. 2-oxobutanoate transport out via proton symport (periplasm), no gene assigned.
- H+ [periplasm] + 3,4-Dihydroxybenzoate [periplasm] <=> H+ [cytosol] + 3,4-Dihydroxybenzoate [cytosol]. 3,4DHBZ1t LPAREN pp RPAREN, encoded by WP_058500710.1.
- Acetate [periplasm] + H+ [periplasm] <=> Acetate [cytosol] + H+ [cytosol]. Acetate reversible transport via proton symport (periplasm), no gene assigned.
- L-Arabinose [periplasm] + H+ [periplasm] <=> L-Arabinose [cytosol] + H+ [cytosol]. L-arabinose transport via proton symport (periplasm), encoded by WP_058501480.1 or WP_065236005.1.
- L-Arginine [cytosol] + H+ [periplasm] => H+ [cytosol] + L-Arginine [periplasm]. L-arginine transport out via proton antiport (cytoplasm to periplasm), encoded by WP_058500991.1.
- L-Asparagine [periplasm] + H+ [periplasm] <=> L-Asparagine [cytosol] + H+ [cytosol]. L-asparagine reversible transport via proton symport (periplasm), no gene assigned.
- L-Aspartate [periplasm] + H+ [periplasm] => L-Aspartate [cytosol] + H+ [cytosol]. L-aspartate transport in via proton symport (periplasm), encoded by WP_058500680.1.
- ATP [cytosol] + H2O [cytosol] + Calcium [periplasm] => ADP [cytosol] + Calcium [cytosol] + H+ [cytosol] + Phosphate [cytosol]. Calcium transport via ABC system (periplasm) (EC 3.6.3.8), encoded by WP_058500880.1.
- CO2 [periplasm] <=> CO2 [cytosol]. CO2 transporter via diffusion (periplasm), spontaneous (no gene).
- L-Carnitine [periplasm] + H+ [periplasm] <=> L-Carnitine [cytosol] + H+ [cytosol]. L-carnitine outward transport (H+ antiport), encoded by WP_058502310.1.
- D-Alanine [periplasm] + H+ [periplasm] => D-Alanine [cytosol] + H+ [cytosol]. D-alanine transport in via proton symport (periplasm), no gene assigned.
- ATP [cytosol] + CoA [cytosol] + H+ [periplasm] + Isobutyrate [periplasm] => AMP [cytosol] + H+ [cytosol] + Diphosphate [cytosol] + Isobutyryl-CoA [cytosol]. Fatty-acid--CoA ligase (isobutanoate transport via vectoral Co-A coupling), no gene assigned.
- Formaldehyde [periplasm] <=> Formaldehyde [cytosol]. Formaldehyde transport via diffusion (periplasm), spontaneous (no gene).
- GTP [cytosol] + H2O [cytosol] + Fe2+ [periplasm] => Fe2+ [cytosol] + GDP [cytosol] + H+ [cytosol] + Phosphate [cytosol]. Iron (II) transport via ABC system (GTP) (periplasm), encoded by WP_058500774.1.
- GTP [cytosol] + H2O [cytosol] + Fe3+ [periplasm] => Fe3+ [cytosol] + GDP [cytosol] + H+ [cytosol] + Phosphate [cytosol]. Iron (III) transport via ABC system (GTP) (periplasm), encoded by WP_058500774.1.
- ATP [cytosol] + H2O [cytosol] + Sn-Glycero-3-phosphocholine [periplasm] => ADP [cytosol] + Sn-Glycero-3-phosphocholine [cytosol] + H+ [cytosol] + Phosphate [cytosol]. Sn-glycerol-3-phosphocholine transport via ABC system (periplasm), encoded by WP_058501454.1 and WP_058501455.1 and WP_058502619.1 and WP_082636508.1.
- ATP [cytosol] + H2O [cytosol] + Sn-Glycero-3-phosphoethanolamine [periplasm] => ADP [cytosol] + Sn-Glycero-3-phosphoethanolamine [cytosol] + H+ [cytosol] + Phosphate [cytosol]. Sn-glycerol-3-phosphoethanolamine transport via ABC system (periplasm), encoded by WP_058501454.1 and WP_058501455.1 and WP_058502619.1 and WP_082636508.1.
- ATP [cytosol] + H2O [cytosol] + Glycerophosphoglycerol [periplasm] => ADP [cytosol] + Glycerophosphoglycerol [cytosol] + H+ [cytosol] + Phosphate [cytosol]. Sn-glycerol-3-phosphoglycerol transport via ABC system (periplasm), encoded by WP_058501454.1 and WP_058501455.1 and WP_058502619.1 and WP_082636508.1.
- ATP [cytosol] + H2O [cytosol] + Sn-Glycero-3-phospho-1-inositol [periplasm] => ADP [cytosol] + Sn-Glycero-3-phospho-1-inositol [cytosol] + H+ [cytosol] + Phosphate [cytosol]. Sn-glycerol-3-phosphoethanolamine transport via ABC system (periplasm), encoded by WP_058501454.1 and WP_058501455.1 and WP_058502619.1 and WP_082636508.1.
- ATP [cytosol] + H2O [cytosol] + Glycerophosphoserine [periplasm] => ADP [cytosol] + Glycerophosphoserine [cytosol] + H+ [cytosol] + Phosphate [cytosol]. Sn-glycerol-3-phosphoserine transport via ABC system (periplasm), encoded by WP_058501454.1 and WP_058501455.1 and WP_058502619.1 and WP_082636508.1.
- D-Galactose [periplasm] + H+ [periplasm] => D-Galactose [cytosol] + H+ [cytosol]. D-galactose transport in via proton symport (periplasm), encoded by WP_058501480.1.
- D-Glucose [periplasm] + H+ [periplasm] => D-Glucose [cytosol] + H+ [cytosol]. D-glucose transport in via proton symport (periplasm), encoded by WP_058501480.1.
- D-Glucuronate [periplasm] + H+ [periplasm] <=> D-Glucuronate [cytosol] + H+ [cytosol]. D-glucuronate transport via proton symport, reversible (periplasm), no gene assigned.
- 4-Aminobutanoate [cytosol] + L-Glutamate [periplasm] <=> L-Glutamate [cytosol] + 4-Aminobutanoate [periplasm]. 4-aminobutyrate/glutamate antiport (periplasm), encoded by WP_058502633.1.
- L-Glutamate [periplasm] + H+ [periplasm] <=> L-Glutamate [cytosol] + H+ [cytosol]. L-glutamate transport via proton symport, reversible (periplasm), encoded by WP_058500680.1.
- ATP [cytosol] + H2O [cytosol] + Glycerol 2-phosphate [periplasm] => ADP [cytosol] + Glycerol 2-phosphate [cytosol] + H+ [cytosol] + Phosphate [cytosol]. Sn-Glycerol 2-phosphate transport via ABC system (periplasm), encoded by WP_058501454.1 and WP_058501455.1 and WP_058502619.1 and WP_082636508.1.
- ATP [cytosol] + H2O [cytosol] + Glycerol 3-phosphate [periplasm] => ADP [cytosol] + Glycerol 3-phosphate [cytosol] + H+ [cytosol] + Phosphate [cytosol]. Sn-Glycerol 3-phosphate transport via ABC system (periplasm) (EC 3.6.3.20), encoded by WP_058501454.1 and WP_058501455.1 and WP_058502619.1 and WP_082636508.1.
- (R)-Glycerate [periplasm] + H+ [periplasm] <=> (R)-Glycerate [cytosol] + H+ [cytosol]. D-glycerate transport via proton symport, reversible (periplasm), encoded by WP_058500832.1 or WP_058500851.1.
- Glycerol [cytosol] <=> Glycerol [periplasm]. Glycerol transport via channel (periplasm), spontaneous (no gene).
- ATP [cytosol] + Reduced glutathione [cytosol] + H2O [cytosol] => ADP [cytosol] + H+ [cytosol] + Phosphate [cytosol] + Reduced glutathione [periplasm]. Glutathione export via ABC system (cytoplasm to periplasm), no gene assigned.
- H2O [periplasm] <=> H2O [cytosol]. H2O transport via diffusion (periplasm), spontaneous (no gene).
- Hydrogen sulfide [cytosol] => Hydrogen sulfide [periplasm]. H2s transport (periplasm), spontaneous (no gene).
- ATP [cytosol] + H2O [cytosol] + KDO(2)-lipid IV(A) [cytosol] => ADP [cytosol] + H+ [cytosol] + Phosphate [cytosol] + KDO(2)-lipid IV(A) [periplasm]. KDO(2)-lipid IV A transport via ABC system (periplasm), encoded by WP_058502292.1 or WP_058502480.1.
- L-Lysine [cytosol] + H+ [periplasm] => H+ [cytosol] + L-Lysine [periplasm]. L-lysine transport out via proton antiport (cytoplasm to periplasm), encoded by WP_058500991.1.
- Methanol [periplasm] <=> Methanol [cytosol]. Methanol reversible transport via diffusion (periplasm), spontaneous (no gene).
- Nickel [cytosol] + H+ [periplasm] + Potassium [periplasm] => H+ [cytosol] + Potassium [cytosol] + Nickel [periplasm]. Nickel transport out via antiport (periplasm), no gene assigned.
- H+ [periplasm] + Nitrate [periplasm] => H+ [cytosol] + Nitrate [cytosol]. Nitrate transport in via proton symport (periplasm), no gene assigned.
- Formate [cytosol] + Oxalate [periplasm] <=> Oxalate [cytosol] + Formate [periplasm]. Oxalate:Formate antiporter (periplasm), no gene assigned.
- ATP [cytosol] + H2O [cytosol] + 1,2-didodecanoyl-sn-glycerol 3-phosphate [cytosol] => ADP [cytosol] + H+ [cytosol] + Phosphate [cytosol] + 1,2-didodecanoyl-sn-glycerol 3-phosphate [periplasm]. Phosphatidate transport via ABC system (n-C12:0, periplasm), encoded by WP_058502292.1 or WP_058502480.1.
- ATP [cytosol] + H2O [cytosol] + 1,2-ditetradecanoyl-sn-glycerol 3-phosphate [cytosol] => ADP [cytosol] + H+ [cytosol] + Phosphate [cytosol] + 1,2-ditetradecanoyl-sn-glycerol 3-phosphate [periplasm]. Phosphatidate transport via ABC system (n-C14:0, periplasm), encoded by WP_058502292.1 or WP_058502480.1.
- ATP [cytosol] + H2O [cytosol] + 1,2-ditetradec-7-enoyl-sn-glycerol 3-phosphate [cytosol] => ADP [cytosol] + H+ [cytosol] + Phosphate [cytosol] + 1,2-ditetradec-7-enoyl-sn-glycerol 3-phosphate [periplasm]. Phosphatidate transport via ABC system (n-C14:1, periplasm), encoded by WP_058502292.1 or WP_058502480.1.
- ATP [cytosol] + H2O [cytosol] + 1,2-dihexadecanoyl-sn-glycerol 3-phosphate [cytosol] => ADP [cytosol] + H+ [cytosol] + Phosphate [cytosol] + 1,2-dihexadecanoyl-sn-glycerol 3-phosphate [periplasm]. Phosphatidate transport via ABC system (n-C16:0, periplasm), encoded by WP_058502292.1 or WP_058502480.1.
- ATP [cytosol] + H2O [cytosol] + 1,2-dihexadec-9-enoyl-sn-glycerol 3-phosphate [cytosol] => ADP [cytosol] + H+ [cytosol] + Phosphate [cytosol] + 1,2-dihexadec-9-enoyl-sn-glycerol 3-phosphate [periplasm]. Phosphatidate transport via ABC system (n-C16:1, periplasm), encoded by WP_058502292.1 or WP_058502480.1.
- ATP [cytosol] + H2O [cytosol] + 1,2-dioctadecanoyl-sn-glycerol 3-phosphate [cytosol] => ADP [cytosol] + H+ [cytosol] + Phosphate [cytosol] + 1,2-dioctadecanoyl-sn-glycerol 3-phosphate [periplasm]. Phosphatidate transport via ABC system (n-C18:0, periplasm), encoded by WP_058502292.1 or WP_058502480.1.
- ATP [cytosol] + H2O [cytosol] + 1,2-dioctadec-11-enoyl-sn-glycerol 3-phosphate [cytosol] => ADP [cytosol] + H+ [cytosol] + Phosphate [cytosol] + 1,2-dioctadec-11-enoyl-sn-glycerol 3-phosphate [periplasm]. Phosphatidate transport via ABC system (n-C18:1, periplasm), encoded by WP_058502292.1 or WP_058502480.1.
- ATP [cytosol] + H2O [cytosol] + Phosphatidylethanolamine (didodecanoyl, n-C12:0) [cytosol] => ADP [cytosol] + H+ [cytosol] + Phosphate [cytosol] + Phosphatidylethanolamine (didodecanoyl, n-C12:0) [periplasm]. Phosphatidylethanolamine transport via ABC system (n-C12:0, periplasm), encoded by WP_058502292.1 or WP_058502480.1.
- ATP [cytosol] + H2O [cytosol] + Phosphatidylethanolamine (ditetradecanoyl, n-C14:0) [cytosol] => ADP [cytosol] + H+ [cytosol] + Phosphate [cytosol] + Phosphatidylethanolamine (ditetradecanoyl, n-C14:0) [periplasm]. Phosphatidylethanolamine transport via ABC system (n-C14:0, periplasm), encoded by WP_058502292.1 or WP_058502480.1.
- ATP [cytosol] + H2O [cytosol] + Phosphatidylethanolamine (ditetradec-7-enoyl, n-C14:1) [cytosol] => ADP [cytosol] + H+ [cytosol] + Phosphate [cytosol] + Phosphatidylethanolamine (ditetradec-7-enoyl, n-C14:1) [periplasm]. Phosphatidylethanolamine transport via ABC system (n-C14:1, periplasm), encoded by WP_058502292.1 or WP_058502480.1.
- ATP [cytosol] + H2O [cytosol] + Phosphatidylethanolamine (dihexadecanoyl, n-C16:0) [cytosol] => ADP [cytosol] + H+ [cytosol] + Phosphate [cytosol] + Phosphatidylethanolamine (dihexadecanoyl, n-C16:0) [periplasm]. Phosphatidylethanolamine transport via ABC system (n-C16:0, periplasm), encoded by WP_058502292.1 or WP_058502480.1.
- ATP [cytosol] + H2O [cytosol] + Phosphatidylethanolamine (dihexadec-9enoyl, n-C16:1) [cytosol] => ADP [cytosol] + H+ [cytosol] + Phosphate [cytosol] + Phosphatidylethanolamine (dihexadec-9enoyl, n-C16:1) [periplasm]. Phosphatidylethanolamine transport via ABC system (n-C16:1, periplasm), encoded by WP_058502292.1 or WP_058502480.1.
- ATP [cytosol] + H2O [cytosol] + Phosphatidylethanolamine (dioctadecanoyl, n-C18:0) [cytosol] => ADP [cytosol] + H+ [cytosol] + Phosphate [cytosol] + Phosphatidylethanolamine (dioctadecanoyl, n-C18:0) [periplasm]. Phosphatidylethanolamine transport via ABC system (n-C18:0, periplasm), encoded by WP_058502292.1 or WP_058502480.1.
- ATP [cytosol] + H2O [cytosol] + Phosphatidylethanolamine (dioctadec-11-enoyl, n-C18:1) [cytosol] => ADP [cytosol] + H+ [cytosol] + Phosphate [cytosol] + Phosphatidylethanolamine (dioctadec-11-enoyl, n-C18:1) [periplasm]. Phosphatidylethanolamine transport via ABC system (n-C18:1, periplasm), encoded by WP_058502292.1 or WP_058502480.1.
- ATP [cytosol] + H2O [cytosol] + Phosphatidylglycerol (didodecanoyl, n-C12:0) [cytosol] => ADP [cytosol] + H+ [cytosol] + Phosphate [cytosol] + Phosphatidylglycerol (didodecanoyl, n-C12:0) [periplasm]. Phosphatidylglycerol transport via ABC system (n-C12:0, periplasm), encoded by WP_058502292.1 or WP_058502480.1.
- ATP [cytosol] + H2O [cytosol] + Phosphatidylglycerol (ditetradecanoyl, n-C14:0) [cytosol] => ADP [cytosol] + H+ [cytosol] + Phosphate [cytosol] + Phosphatidylglycerol (ditetradecanoyl, n-C14:0) [periplasm]. Phosphatidylglycerol transport via ABC system (n-C14:0, periplasm), encoded by WP_058502292.1 or WP_058502480.1.
- ATP [cytosol] + H2O [cytosol] + Phosphatidylglycerol (ditetradec-7-enoyl, n-C14:1) [cytosol] => ADP [cytosol] + H+ [cytosol] + Phosphate [cytosol] + Phosphatidylglycerol (ditetradec-7-enoyl, n-C14:1) [periplasm]. Phosphatidylglycerol transport via ABC system (n-C14:1, periplasm), encoded by WP_058502292.1 or WP_058502480.1.
- ATP [cytosol] + H2O [cytosol] + Phosphatidylglycerol (dihexadecanoyl, n-C16:0) [cytosol] => ADP [cytosol] + H+ [cytosol] + Phosphate [cytosol] + Phosphatidylglycerol (dihexadecanoyl, n-C16:0) [periplasm]. Phosphatidylglycerol transport via ABC system (n-C16:0, periplasm), encoded by WP_058502292.1 or WP_058502480.1.
- ATP [cytosol] + H2O [cytosol] + Phosphatidylglycerol (dihexadec-9-enoyl, n-C16:1) [cytosol] => ADP [cytosol] + H+ [cytosol] + Phosphate [cytosol] + Phosphatidylglycerol (dihexadec-9-enoyl, n-C16:1) [periplasm]. Phosphatidylglycerol transport via ABC system (n-C16:1, periplasm), encoded by WP_058502292.1 or WP_058502480.1.
- ATP [cytosol] + H2O [cytosol] + Phosphatidylglycerol (dioctadecanoyl, n-C18:0) [cytosol] => ADP [cytosol] + H+ [cytosol] + Phosphate [cytosol] + Phosphatidylglycerol (dioctadecanoyl, n-C18:0) [periplasm]. Phosphatidylglycerol transport via ABC system (n-C18:0, periplasm), encoded by WP_058502292.1 or WP_058502480.1.
- ATP [cytosol] + H2O [cytosol] + Phosphatidylglycerol (dioctadec-11-enoyl, n-C18:1) [cytosol] => ADP [cytosol] + H+ [cytosol] + Phosphate [cytosol] + Phosphatidylglycerol (dioctadec-11-enoyl, n-C18:1) [periplasm]. Phosphatidylglycerol transport via ABC system (n-C18:1, periplasm), encoded by WP_058502292.1 or WP_058502480.1.
- ATP [cytosol] + H2O [cytosol] + Phosphatidylglycerophosphate (didodecanoyl, n-C12:0) [cytosol] => ADP [cytosol] + H+ [cytosol] + Phosphate [cytosol] + Phosphatidylglycerophosphate (didodecanoyl, n-C12:0) [periplasm]. Phosphatidylglycerophosphate transport via ABC system (n-C12:0, periplasm), encoded by WP_058502292.1 or WP_058502480.1.
- ATP [cytosol] + H2O [cytosol] + Phosphatidylglycerophosphate (ditetradecanoyl, n-C14:0) [cytosol] => ADP [cytosol] + H+ [cytosol] + Phosphate [cytosol] + Phosphatidylglycerophosphate (ditetradecanoyl, n-C14:0) [periplasm]. Phosphatidylglycerophosphate transport via ABC system (n-C14:0, periplasm), encoded by WP_058502292.1 or WP_058502480.1.
- ATP [cytosol] + H2O [cytosol] + Phosphatidylglycerophosphate (ditetradec-7-enoyl, n-C14:1) [cytosol] => ADP [cytosol] + H+ [cytosol] + Phosphate [cytosol] + Phosphatidylglycerophosphate (ditetradec-7-enoyl, n-C14:1) [periplasm]. Phosphatidylglycerophosphate transport via ABC system (n-C14:1, periplasm), encoded by WP_058502292.1 or WP_058502480.1.
- ATP [cytosol] + H2O [cytosol] + Phosphatidylglycerophosphate (dihexadecanoyl, n-C16:0) [cytosol] => ADP [cytosol] + H+ [cytosol] + Phosphate [cytosol] + Phosphatidylglycerophosphate (dihexadecanoyl, n-C16:0) [periplasm]. Phosphatidylglycerophosphate transport via ABC system (n-C16:0, periplasm), encoded by WP_058502292.1 or WP_058502480.1.
- ATP [cytosol] + H2O [cytosol] + Phosphatidylglycerophosphate (dihexadec-9-enoyl, n-C16:1) [cytosol] => ADP [cytosol] + H+ [cytosol] + Phosphate [cytosol] + Phosphatidylglycerophosphate (dihexadec-9-enoyl, n-C16:1) [periplasm]. Phosphatidylglycerophosphate transport via ABC system (n-C16:1, periplasm), encoded by WP_058502292.1 or WP_058502480.1.
- ATP [cytosol] + H2O [cytosol] + Phosphatidylglycerophosphate (dioctadecanoyl, n-C18:0) [cytosol] => ADP [cytosol] + H+ [cytosol] + Phosphate [cytosol] + Phosphatidylglycerophosphate (dioctadecanoyl, n-C18:0) [periplasm]. Phosphatidylglycerophosphate transport via ABC system (n-C18:0, periplasm), encoded by WP_058502292.1 or WP_058502480.1.
- ATP [cytosol] + H2O [cytosol] + Phosphatidylglycerophosphate (dioctadec-11-enoyl, n-C18:1) [cytosol] => ADP [cytosol] + H+ [cytosol] + Phosphate [cytosol] + Phosphatidylglycerophosphate (dioctadec-11-enoyl, n-C18:1) [periplasm]. Phosphatidylglycerophosphate transport via ABC system (n-C18:1, periplasm), encoded by WP_058502292.1 or WP_058502480.1.
- Sodium [periplasm] + Propionate (n-C3:0) [periplasm] => Sodium [cytosol] + Propionate (n-C3:0) [cytosol]. Na+/Propionate symporter (periplasm), encoded by WP_058500724.1.
- ATP [cytosol] + H2O [cytosol] + L-Prolinylglycine [periplasm] => ADP [cytosol] + H+ [cytosol] + Phosphate [cytosol] + L-Prolinylglycine [cytosol]. L-Prolinylglycine (Pro-Gly) transport via ABC system (periplasm), no gene assigned.
- H+ [periplasm] + L-Proline [periplasm] <=> H+ [cytosol] + L-Proline [cytosol]. L-proline reversible transport via proton symport (periplasm), encoded by WP_058502310.1.
- Sodium [periplasm] + L-Proline [periplasm] => Sodium [cytosol] + L-Proline [cytosol]. Na+/Proline-L symporter (periplasm), encoded by WP_058500724.1.
- ATP [cytosol] + H2O [cytosol] + Putrescine [periplasm] => ADP [cytosol] + H+ [cytosol] + Phosphate [cytosol] + Putrescine [cytosol]. Putrescine transport via ABC system (periplasm) (EC 3.6.3.31), encoded by WP_058500424.1 and WP_058500425.1 and WP_058500426.1 and WP_058500427.1.
- Pyridoxamine [periplasm] => Pyridoxamine [cytosol]. Pyridoxamine import, no gene assigned.
- ATP [cytosol] + H2O [cytosol] + Salmochelin-S4 [cytosol] => ADP [cytosol] + H+ [cytosol] + Phosphate [cytosol] + Salmochelin-S4 [periplasm]. Salmochelin S4 transport via ABC system periplasm, encoded by WP_058502292.1.
- H+ [periplasm] + L-Serine [periplasm] <=> H+ [cytosol] + L-Serine [cytosol]. L-serine reversible transport via proton symport (periplasm), encoded by WP_058501349.1.
- H+ [periplasm] + Toluene [periplasm] => H+ [cytosol] + Toluene [cytosol]. Toluene transport in via proton symport, no gene assigned.
- H+ [periplasm] + L-Tyrosine [periplasm] <=> H+ [cytosol] + L-Tyrosine [cytosol]. L-tyrosine reversible transport via proton symport (periplasm), encoded by WP_058501347.1 or WP_058502788.1 or WP_058502812.1.
- H+ [periplasm] + 4-Hydroxybenzoate [periplasm] <=> 4-Hydroxybenzoate [cytosol] + H+ [cytosol]. UHBZ1t LPAREN pp RPAREN, encoded by WP_058500710.1.
- D-Carnitine [periplasm] + H+ [periplasm] <=> D-Carnitine [cytosol] + H+ [cytosol]. D-carnitine outward transport (H+ antiport), encoded by WP_058502310.1.
- D-Carnitine [cytosol] + L-Carnitine [periplasm] => L-Carnitine [cytosol] + D-Carnitine [periplasm]. L-carnitine/D-carnitine antiporter (periplasm), no gene assigned.
- H+ [periplasm] + D Arabinose [periplasm] => H+ [cytosol] + D Arabinose [cytosol]. D-arabinose transport via proton symport (periplasm), encoded by WP_058500702.1 or WP_058501480.1 or WP_065236005.1.
- H+ [periplasm] + D Arabinose [cytosol] => H+ [cytosol] + D Arabinose [periplasm]. D-arabinose transport via proton antiport (periplasm), no gene assigned.
- H+ [cytosol] + Indole [cytosol] => H+ [periplasm] + Indole [periplasm]. Indole transport via proton symport, irreversible (periplasm), encoded by WP_082636485.1 or (WP_058501128.1 and WP_082636485.1) or (WP_058501128.1 and WP_082636485.1 and WP_082636497.1).
- H+ [periplasm] + Indole [periplasm] <=> H+ [cytosol] + Indole [cytosol]. Indole transport via proton symport, reversible (periplasm), no gene assigned.
- ATP [cytosol] + H2O [cytosol] + Spermidine [periplasm] => ADP [cytosol] + H+ [cytosol] + Phosphate [cytosol] + Spermidine [cytosol]. Spermidine transport via ABC system (periplasm) (EC 3.6.3.31), encoded by WP_058500424.1 and WP_058500425.1 and WP_058500426.1 and WP_058500427.1.
- Spermidine [cytosol] + H+ [periplasm] => H+ [cytosol] + Spermidine [periplasm]. Spermidine transport out via proton antiport (periplasm), no gene assigned.

Genes: WP_058500710.1, WP_058501480.1, WP_065236005.1, WP_058500991.1, WP_058500680.1, WP_058500880.1, WP_058502310.1, WP_058500702.1, WP_058500774.1, WP_058501454.1, WP_058501455.1, WP_058502619.1, WP_082636508.1, WP_058502633.1, WP_058500832.1, WP_058500851.1, WP_082636485.1, WP_058501128.1, WP_082636497.1, WP_058502292.1, WP_058502480.1, WP_058500724.1, WP_058500424.1, WP_058500425.1, WP_058500426.1, WP_058500427.1, WP_058501349.1, WP_058501347.1, WP_058502788.1, WP_058502812.1